UDP-N-acetyl-alpha-D-glucosamine biosynthesis in Alkalicoccobacillus porphyridii

Class: Nucleotide-sugar biosynthesis. Proteins placed by automatic annotation (unreviewed entries).

Sub-pathway: UDP-N-acetyl-alpha-D-glucosamine from N-acetyl-alpha-D-glucosamine 1-phosphate
Step 1 of 1: UDP-N-acetylglucosamine diphosphorylase (EC 2.7.7.23); glucosamine-1-phosphate N-acetyltransferase (EC 2.3.1.157). Genes: glmU (FN960_18250, A0A553ZUG4)
  N-acetyl-alpha-D-glucosamine 1-phosphate + UTP + H(+) = UDP-N-acetyl-alpha-D-glucosamine + diphosphate [RHEA:13509]
  alpha-D-glucosamine 1-phosphate + acetyl-CoA = N-acetyl-alpha-D-glucosamine 1-phosphate + CoA + H(+) [RHEA:13725]
